D-alanine biosynthesis in Succinatimonas hippei YIT 12066

Class: Amino-acid biosynthesis. Proteins placed by automatic annotation (unreviewed entries).

Sub-pathway: D-alanine from L-alanine
Step 1 of 1: alanine racemase (EC 5.1.1.1). Genes: alr (HMPREF9444_01710, E8LLT9)
  L-alanine = D-alanine [RHEA:20249]
